Coenzyme F420 biosynthesis in Streptomyces alkaliterrae

Class: Cofactor biosynthesis. Proteins placed by automatic annotation (unreviewed entries).

Member: 2-phospho-L-lactate transferase (EC 2.7.8.28). Genes: fbiA (FNX44_011175, A0A5P0YVC2)
  enolpyruvoyl-2-diphospho-5'-guanosine + 7,8-didemethyl-8-hydroxy-5-deazariboflavin = dehydro coenzyme F420-0 + GMP + H(+) [RHEA:27510]
Member: phosphoenolpyruvate guanylyltransferase (EC 2.7.7.105). Genes: cofC (FNX44_007075, A0A5P0YP17)
  phosphoenolpyruvate + GTP + H(+) = enolpyruvoyl-2-diphospho-5'-guanosine + diphosphate [RHEA:30519]
Member: coenzyme F420-0:L-glutamate ligase (EC 6.3.2.31); coenzyme F420-1:gamma-L-glutamate ligase (EC 6.3.2.34); dehydro coenzyme F420 reductase (EC 1.3.8.17). Genes: fbiB (FNX44_011180, A0A5P0YRB4)
  oxidized coenzyme F420-0 + GTP + L-glutamate = oxidized coenzyme F420-1 + GDP + phosphate + H(+) [RHEA:30555]
  oxidized coenzyme F420-1 + GTP + L-glutamate = oxidized coenzyme F420-2 + GDP + phosphate + H(+) [RHEA:30523]
  oxidized coenzyme F420-0 + FMN + H(+) = dehydro coenzyme F420-0 + FMNH2 [RHEA:60360]
